Organism: Rattus norvegicus (translated from human by orthology)

Regulation collected from pathway and interaction resources:
1. A0A0G2JSI8 regulates transcription of [this gene product] [HTRIdb; PMID 20610535]
2. Binding partners, no direction known: A6JBJ1 [HPRD, SPIKE; PMID 16169070]; Coq6 [HPRD, SPIKE; PMID 16169070]; Tmem259 [HPRD, SPIKE; PMID 16169070, 17145710]

Target: Arsl
Identifier: Q32KK0